L-tryptophan biosynthesis in Thermoanaerobacter pseudethanolicus ATCC 33223

Class: Amino-acid biosynthesis. Proteins placed by automatic annotation (unreviewed entries).

Sub-pathway: L-tryptophan from chorismate
Step 1 of 5: anthranilate synthase (EC 4.1.3.27). Genes: trpE (Teth39_0888, B0K8T1)
  chorismate + L-glutamine = anthranilate + pyruvate + L-glutamate + H(+) [RHEA:21732]
